# Thhalv10027874m.g targets

Organism: Eutrema salsugineum
Source: PlantRegMap
Method: promoter scan with the factor's binding motif, no further support

Genes with the motif in their promoter (284):
Thhalv10017191m.g, Thhalv10028218m.g, Thhalv10026767m.g, Thhalv10003936m.g, Thhalv10011430m.g, Thhalv10021265m.g, Thhalv10015823m.g, Thhalv10012279m.g, Thhalv10015461m.g, Thhalv10016224m.g, Thhalv10009589m.g, Thhalv10007603m.g, Thhalv10011452m.g, Thhalv10014897m.g, Thhalv10027243m.g, Thhalv10000510m.g, Thhalv10003746m.g, Thhalv10001065m.g, Thhalv10008430m.g, Thhalv10010473m.g, Thhalv10023255m.g, Thhalv10012955m.g, Thhalv10022380m.g, Thhalv10024643m.g, Thhalv10012320m.g,
Thhalv10002093m.g, Thhalv10027413m.g, Thhalv10027310m.g, Thhalv10021541m.g, Thhalv10004585m.g, Thhalv10002036m.g, Thhalv10020111m.g, Thhalv10015729m.g, Thhalv10029336m.g, Thhalv10024508m.g, Thhalv10009381m.g, Thhalv10015940m.g, Thhalv10016037m.g, Thhalv10002019m.g, Thhalv10023794m.g, Thhalv10002046m.g, Thhalv10000507m.g, Thhalv10001764m.g, Thhalv10005339m.g, Thhalv10023162m.g, Thhalv10010651m.g, Thhalv10029252m.g, Thhalv10026855m.g, Thhalv10019354m.g, Thhalv10026671m.g,
Thhalv10011103m.g, Thhalv10022598m.g, Thhalv10008707m.g, Thhalv10011016m.g, Thhalv10018500m.g, Thhalv10009425m.g, Thhalv10005354m.g, Thhalv10025897m.g, Thhalv10027244m.g, Thhalv10013288m.g, Thhalv10010972m.g, Thhalv10018922m.g, Thhalv10004040m.g, Thhalv10018789m.g, Thhalv10018662m.g, Thhalv10007482m.g, Thhalv10026455m.g, Thhalv10021831m.g, Thhalv10001734m.g, Thhalv10021760m.g, Thhalv10010984m.g, Thhalv10027068m.g, Thhalv10013873m.g, Thhalv10023104m.g, Thhalv10027408m.g,
Thhalv10002144m.g, Thhalv10005706m.g, Thhalv10001717m.g, Thhalv10027064m.g, Thhalv10020167m.g, Thhalv10019133m.g, Thhalv10001037m.g, Thhalv10013029m.g, Thhalv10001710m.g, Thhalv10023093m.g, Thhalv10009540m.g, Thhalv10013688m.g, Thhalv10027445m.g, Thhalv10027047m.g, Thhalv10009541m.g, Thhalv10014205m.g, Thhalv10004274m.g, Thhalv10012359m.g, Thhalv10004239m.g, Thhalv10004243m.g, Thhalv10000525m.g, Thhalv10002391m.g, Thhalv10023049m.g, Thhalv10021095m.g, Thhalv10012047m.g,
Thhalv10016031m.g, Thhalv10017523m.g, Thhalv10009282m.g, Thhalv10015900m.g, Thhalv10015695m.g, Thhalv10016960m.g, Thhalv10022656m.g, Thhalv10026683m.g, Thhalv10004796m.g, Thhalv10009363m.g, Thhalv10015585m.g, Thhalv10018346m.g, Thhalv10022749m.g, Thhalv10009803m.g, Thhalv10029229m.g, Thhalv10006426m.g, Thhalv10001823m.g, Thhalv10023347m.g, Thhalv10013741m.g, Thhalv10011058m.g, Thhalv10008115m.g, Thhalv10000204m.g, Thhalv10000581m.g, Thhalv10028203m.g, Thhalv10005575m.g,
Thhalv10026977m.g, Thhalv10011123m.g, Thhalv10009907m.g, Thhalv10028641m.g, Thhalv10019971m.g, Thhalv10007256m.g, Thhalv10009583m.g, Thhalv10002124m.g, Thhalv10023749m.g, Thhalv10024438m.g, Thhalv10027696m.g, Thhalv10018579m.g, Thhalv10009838m.g, Thhalv10006772m.g, Thhalv10015702m.g, Thhalv10013091m.g, Thhalv10020649m.g, Thhalv10019315m.g, Thhalv10011073m.g, Thhalv10017218m.g, Thhalv10022572m.g, Thhalv10026981m.g, Thhalv10010008m.g, Thhalv10001214m.g, Thhalv10014186m.g,
Thhalv10009704m.g, Thhalv10024025m.g, Thhalv10009929m.g, Thhalv10006766m.g, Thhalv10019255m.g, Thhalv10020693m.g, Thhalv10006033m.g, Thhalv10019819m.g, Thhalv10029280m.g, Thhalv10012296m.g, Thhalv10002275m.g, Thhalv10011070m.g, Thhalv10003075m.g, Thhalv10012196m.g, Thhalv10028327m.g, Thhalv10012591m.g, Thhalv10021889m.g, Thhalv10027557m.g, Thhalv10015513m.g, Thhalv10009039m.g, Thhalv10008860m.g, Thhalv10018991m.g, Thhalv10026157m.g, Thhalv10009481m.g, Thhalv10017706m.g,
Thhalv10017729m.g, Thhalv10024482m.g, Thhalv10006434m.g, Thhalv10027592m.g, Thhalv10020447m.g, Thhalv10017764m.g, Thhalv10000046m.g, Thhalv10009633m.g, Thhalv10016398m.g, Thhalv10004619m.g, Thhalv10027509m.g, Thhalv10000433m.g, Thhalv10008150m.g, Thhalv10009316m.g, Thhalv10029292m.g, Thhalv10000456m.g, Thhalv10029181m.g, Thhalv10006456m.g, Thhalv10007265m.g, Thhalv10015409m.g, Thhalv10000706m.g, Thhalv10007918m.g, Thhalv10016348m.g, Thhalv10024078m.g, Thhalv10013397m.g,
Thhalv10000443m.g, Thhalv10017014m.g, Thhalv10022312m.g, Thhalv10008362m.g, Thhalv10004394m.g, Thhalv10014343m.g, Thhalv10017789m.g, Thhalv10000290m.g, Thhalv10005831m.g, Thhalv10002002m.g, Thhalv10017618m.g, Thhalv10015868m.g, Thhalv10003650m.g, Thhalv10015473m.g, Thhalv10006827m.g, Thhalv10012364m.g, Thhalv10014978m.g, Thhalv10000517m.g, Thhalv10019634m.g, Thhalv10012352m.g, Thhalv10009805m.g, Thhalv10000567m.g, Thhalv10001635m.g, Thhalv10000607m.g, Thhalv10018052m.g,
Thhalv10016229m.g, Thhalv10005445m.g, Thhalv10024058m.g, Thhalv10025267m.g, Thhalv10009382m.g, Thhalv10006751m.g, Thhalv10017856m.g, Thhalv10015308m.g, Thhalv10029417m.g, Thhalv10015256m.g, Thhalv10028928m.g, Thhalv10011227m.g, Thhalv10015433m.g, Thhalv10012376m.g, Thhalv10006769m.g, Thhalv10004223m.g, Thhalv10010911m.g, Thhalv10029019m.g, Thhalv10026232m.g, Thhalv10011984m.g, Thhalv10029240m.g, Thhalv10018403m.g, Thhalv10012160m.g, Thhalv10012356m.g, Thhalv10005666m.g,
Thhalv10009818m.g, Thhalv10022915m.g, Thhalv10014539m.g, Thhalv10021943m.g, Thhalv10023297m.g, Thhalv10007688m.g, Thhalv10028087m.g, Thhalv10024536m.g, Thhalv10017282m.g, Thhalv10013372m.g, Thhalv10009927m.g, Thhalv10002245m.g, Thhalv10015861m.g, Thhalv10022789m.g, Thhalv10003667m.g, Thhalv10017454m.g, Thhalv10000578m.g, Thhalv10001139m.g, Thhalv10010672m.g, Thhalv10002791m.g, Thhalv10024603m.g, Thhalv10007103m.g, Thhalv10008506m.g, Thhalv10026675m.g, Thhalv10009346m.g,
Thhalv10003946m.g, Thhalv10023569m.g, Thhalv10026004m.g, Thhalv10019168m.g, Thhalv10012282m.g, Thhalv10027598m.g, Thhalv10004995m.g, Thhalv10006436m.g, Thhalv10021769m.g
